Chromatin organisation > histone chaperone activities > CAF1 histone chaperone complex > component CAF1c/MSI
Physcomitrium patens, MapMan bin assignment (MapMan store resource 542)

Identifier: 12.2.1.3
Parent bin: Chromatin organisation > histone chaperone activities > CAF1 histone chaperone complex

Genes assigned to this bin (2):
- pp3c15_19270v3.1
- pp3c22_5980v3.1
